EMBL GEMs Loktanella sediminum DSM 28715: Methylglyoxal Metabolism
Organism: Loktanella sediminum DSM 28715
5 reactions and 9 genes.
The model file names no subsystems; reactions are grouped by the subsystem or pathway that their identifiers have in BiGG, VMH, KEGG or MetaCyc, so a group may be only a fragment of its pathway.

reaction | equation | compartment | EC | gene rule | PMID
MGSA: Methylglyoxal synthase | Dihydroxyacetone phosphate => Methylglyoxal + Phosphate | cytosol | 4.2.3.3 | WP_072901981.1 (can also be spontaneous) | -
ALR2: Aldose reductase (methylglyoxal) | H+ + Methylglyoxal + Nicotinamide adenine dinucleotide phosphate - reduced => Acetol + Nicotinamide adenine dinucleotide phosphate | cytosol | 1.1.1.- | WP_072898694.1 or WP_072899636.1 or WP_072900077.1 or WP_072900593.1 | -
LALDO3: L-Lactaldehyde:NADP+ 1-oxidoreductase | H+ + Methylglyoxal + Nicotinamide adenine dinucleotide phosphate - reduced => L-Lactaldehyde + Nicotinamide adenine dinucleotide phosphate | cytosol | 1.2.1.49 | WP_072901809.1 | -
LGTHL: Lactoylglutathione lyase | Reduced glutathione + Methylglyoxal => (R)-S-Lactoylglutathione | cytosol | 4.4.1.5 | WP_072900323.1 or WP_072902182.1 | -
GLYOX: Hydroxyacylglutathione hydrolase | H2O + (R)-S-Lactoylglutathione => Reduced glutathione + H+ + D-Lactate | cytosol | 3.1.2.6 | WP_072898645.1 | -